MapMan bin: Cell wall organisation > hemicellulose > xyloglucan > biosynthesis > 1,6-alpha-xylosyltransferase (XXT)
Species: Acer truncatum
Database: MapMan bin assignment (PLAZA 5.0)
Identifier: 21.2.1.1.2
Parent bin: Cell wall organisation > hemicellulose > xyloglucan > biosynthesis

Genes assigned to this bin (3):
- Atru.chr5.1179
- Atru.chr9.339
- Atru.chr4.2838
